One subsystem of EMBL GEMs Rhodospirillum rubrum ATCC 11170, a genome-scale metabolic model of Rhodospirillum rubrum ATCC 11170: 15 reactions and 17 genes.
The model file names no subsystems; reactions are grouped by the subsystem or pathway that their identifiers have in BiGG, VMH, KEGG or MetaCyc, so a group may be only a fragment of its pathway.

1. Phosphoribosylpyrophosphate synthetase, EC 2.7.6.1
   ATP + Alpha-D-Ribose 5-phosphate ⇌ AMP + H+ + 5-Phospho-alpha-D-ribose 1-diphosphate  (cytosol)
   Genes: YP_425736.1

2. ATP phosphoribosyltransferase, EC 2.4.2.17
   ATP + 5-Phospho-alpha-D-ribose 1-diphosphate → Diphosphate + 1-(5-Phosphoribosyl)-ATP  (cytosol)
   Genes: YP_427856.1

3. Phosphoribosyl-ATP pyrophosphatase, EC 3.6.1.31
   H2O + 1-(5-Phosphoribosyl)-ATP → H+ + Diphosphate + 1-(5-Phosphoribosyl)-AMP  (cytosol)
   Genes: YP_428674.1

4. Phosphoribosyl-AMP cyclohydrolase, EC 3.5.4.19
   H2O + 1-(5-Phosphoribosyl)-AMP → 1-(5-Phosphoribosyl)-5-[(5-phosphoribosylamino)methylideneamino]imidazole-4-carboxamide  (cytosol)
   Genes: YP_426699.1

5. 1-(5-phosphoribosyl)-5-[(5-phosphoribosylamino)methylideneamino)imidazole-4-carboxamide isomerase, EC 5.3.1.16
   1-(5-Phosphoribosyl)-5-[(5-phosphoribosylamino)methylideneamino]imidazole-4-carboxamide ⇌ 5-[(5-phospho-1-deoxyribulos-1-ylamino)methylideneamino]-1-(5-phosphoribosyl)imidazole-4-carboxamide  (cytosol)
   Genes: YP_428676.1

6. Imidazole-glycerol-3-phosphate synthase, EC 4.1.3.-
   L-Glutamine + 5-[(5-phospho-1-deoxyribulos-1-ylamino)methylideneamino]-1-(5-phosphoribosyl)imidazole-4-carboxamide → 5-Amino-1-(5-Phospho-D-ribosyl)imidazole-4-carboxamide + D-erythro-1-(Imidazol-4-yl)glycerol 3-phosphate + L-Glutamate + H+  (cytosol)
   Genes: YP_428675.1 and YP_428677.1

7. Imidazoleglycerol-phosphate dehydratase, EC 4.2.1.19
   D-erythro-1-(Imidazol-4-yl)glycerol 3-phosphate → H2O + 3-(Imidazol-4-yl)-2-oxopropyl phosphate  (cytosol)
   Genes: YP_428678.1

8. Histidinol-phosphate transaminase, EC 2.6.1.9
   L-Glutamate + 3-(Imidazol-4-yl)-2-oxopropyl phosphate → 2-Oxoglutarate + L-Histidinol phosphate  (cytosol)
   Genes: YP_428346.1

9. Histidinol-phosphatase, EC 3.1.3.15
   H2O + L-Histidinol phosphate → L-Histidinol + Phosphate  (cytosol)
   Genes: YP_426164.1 or YP_428645.1

10. Histidinol dehydrogenase, EC 1.1.1.23
   H2O + L-Histidinol + 2 NAD+ → 3 H+ + L-Histidine + 2 NADH  (cytosol)
   Genes: YP_427855.1

11. Histidase r, EC 4.3.1.3
   L-Histidine → Ammonium + Urocanate  (cytosol)
   Genes: YP_426389.1

12. Urocanase, EC 4.2.1.49
   H2O + Urocanate → 4-Imidazolone-5-propanoate  (cytosol)
   Genes: YP_426392.1

13. Imidazolonepropionase, EC 3.5.2.7
   H2O + 4-Imidazolone-5-propanoate → H+ + N-Formimidoyl-L-glutamate  (cytosol)
   Genes: YP_426391.1

14. FORGLUIH, EC 3.5.3.13
   2 H+ + H2O + N-Formimidoyl-L-glutamate → Ammonia + N-Formyl-L-glutamate  (cytosol)
   Genes: YP_426390.1

15. N-Formyl-L-glutamate amidohydrolase, EC 3.5.1.68
   H2O + N-Formyl-L-glutamate → Formate + L-Glutamate + 2 H+  (cytosol)
   Genes: YP_426388.1

Subsystem: Histidine metabolism